Organism: Fragaria vesca
Source: MapMan bin assignment (PLAZA 5.0)

Reductase (1):
FvH4_5g39010

Nitrite reductase (1):
FvH4_2g05960

MapMan bin: Nutrient uptake > nitrogen assimilation > nitrate assimilation
Identifier: 25.1.3
Parent bin: Nutrient uptake > nitrogen assimilation
Child terms with annotated genes: Nutrient uptake > nitrogen assimilation > nitrate assimilation > nitrate reductase (1); Nutrient uptake > nitrogen assimilation > nitrate assimilation > nitrite reductase (1)
